Reactions with no subsystem in Fastidiosipila sanguinis
Subsystem of 236753.3 (emmamglass/ProbioticsAndWomensHealth), a genome-scale metabolic model of Fastidiosipila sanguinis. It holds 82 reactions and 62 genes.
Gene identifiers with a prefix, such as mpo:Mpop_4941, appear to be sequence matches in KEGG and can belong to other species.

reaction | equation | compartment | EC | gene rule | PMID
ATP:N-acetyl-D-glucosamine 1-phosphotransferase | N-Acetyl-beta-D-glucosamine + ATP ⇌ 2-acetamido-2-deoxy-1-O-phosphonato-alpha-D-glucopyranose + ADP + H+ | cytosol | 2.7.1.162 | mpo:Mpop_4941 | -
ATP:N-acetyl-D-hexosamine 1-phosphotransferase | N-Acetyl-D-hexosamine + ATP ⇌ 2-acetamido-2-deoxy-1-O-phosphonato-alpha-D-glucopyranose + ADP + H+ | cytosol | 2.7.1.162 | bbf:BBB_0978 or bbp:BBPR_1052 | -
tRNA-guanine:queuine tRNA-ribosyltransferase | Base Q + tRNA guanine ⇌ tRNA queuine + Guanine | cytosol | 2.4.2.29 | fsa:C5Q98_02980 or psf:PSE_3210 | -
Melibiose Galactohydrolase (Glc-A) | H2O + Melibiose ⇌ Galactose + ALPHA-D-GLUCOSE | cytosol | - | fsa:C5Q98_04850 or fsa:C5Q98_00260 or fsa:C5Q98_04740 | -
B-Galactosidase | D-Glucose + Galactose → LACT + H2O | cytosol | 3.2.1.108, 3.2.1.23 | alus:STSP2_02529 or fsa:C5Q98_05980 or cbv:U729_413 or fsa:C5Q98_00245 or tsc:TSC_c19250 or fsa:C5Q98_06840 | -
4-O-beta-D-mannopyranosyl-D-glucopyranose:phosphate alpha-D-mannosyltransferase | D-Mannose1-phosphate + ALPHA-D-GLUCOSE → (Glc)1 (Man)1 + Phosphate | cytosol | 2.4.1.281 | cthd:CDO33_11740 or fsa:C5Q98_00295 | -
CTP:tRNA cytidylyltransferase | tRNA with a 3' cytidine + CTP ⇌ tRNA with a 3' CC + PPi + H+ | cytosol | 2.7.7.72 | fsa:C5Q98_07120 | -
ATP:tRNA adenylyltransferase | tRNA with a 3' CC + ATP ⇌ tRNA with a 3' CCA end + PPi + H+ | cytosol | 2.7.7.72 | fsa:C5Q98_07120 | -
Cellobiose 2-epimerase | beta-Cellobiose ⇌ D-Glucosyl-D-mannose | cytosol | 5.1.3.11 | fsa:C5Q98_00290 | -
Pled | 2 GTP ⇌ cdiGMP + 2 PPi + 2 H+ | cytosol | 2.7.7.65 | pht:BLM14_10260 or amih:CO731_03300 or kst:KSMBR1_1896 or nap:C3L23_05350 or geb:GM18_3068 or cale:FDN13_13375 | -
N-Acetylmuramoyl-Ala amidohydrolase | N-Acetylmuramoyl-Ala + H2O ⇌ N-Acetyl-D-muramoate + L-Alanine | cytosol | 3.5.1.28 | cpro:CPRO_03360 or strs:SSAL8618_05330 or fsa:C5Q98_06135 or fpf:DCC35_18615 or bfd:NCTC4823_03771 or aur:HMPREF9243_1865 or abut:Ami103574_11475 or roc:HF520_02550 | -
Protein biosynthesis | 0.05 L-Histidine + 0.5 L-Isoleucine + 0.5 L-Valine + 0.5 L-Alanine + 0.25 L-Arginine + 0.5 L-Asparagine + 0.5 L-Aspartate + 0.05 L-Cysteine + 0.25 L-Glutamine + 0.5 L-Glutamate + 0.5 Glycine + 0.5 L-Leucine + 0.5 L-Lysine + 0.25 L-Methionine + 0.5 L-Phenylalanine + 0.25 L-Proline + 0.5 L-Serine + 0.5 L-Threonine + 0.05 L-Tryptophan + 0.25 L-Tyrosine + H2O + 20 ATP → Protein biosynthesis + 20 ADP + 20 Phosphate | cytosol | - | - | -
Biomass Reaction | 0.4 Protein biosynthesis + 0.15 RNA transcription + 0.05 DNA replication + 0.05 Lipid + 0.2 Cofactor Pool + 20 H2O + 20 ATP → Biomass + 20 ADP + 20 Phosphate | cytosol | - | - | -
UDP-glucose:ditrans,octacis-undecaprenyl-phosphate glucose phosphotransferase | (2Z,6Z,10Z,14Z,18Z,22Z,26Z,30Z,34E,38E)-3,7,11,15,19,23,27,31,35,39,43-undecamethyltetratetraconta-2,6,10,14,18,22,26,30,34,38,42-undecaen-1-yl phosphate + UDP-glucose ⇌ alpha-D-Glucopyranosyl-diphospho-ditrans,octacis-undecaprenol + UMP | cytosol | 2.7.8.31 | bxy:BXY_01710 | -
Glucose 6-Phosphate Dehydrogenase (G6P-A) | NADP + 6-O-phosphonato-alpha-D-glucopyranose ⇌ NADPH + H+ + 6-phospho-D-glucono-1-5-lactone | cytosol | 1.1.1.49 | fsa:C5Q98_01540 | -
Udp Glucose Nad 6 Oxidoreductase | H2O + NAD + UDP-glucose → UDPglucuronate + NADH + 4 H+ | cytosol | - | fsa:C5Q98_00770 | -
ATP:adenylylsulfate 3'-phosphotransferase | ATP + Adenylylselenate ⇌ 3'-Phosphoadenylylselenate + ADP + H+ | cytosol | 2.7.1.25 | gur:Gura_3828 or aoz:HUE56_19560 or pla:Plav_3064 or sta:STHERM_c16170 or rpe:RPE_1761 | -
4-(phosphonooxy)threonine:NAD oxidoreductase | NAD + 4-(Phosphonooxy)-threonine → NADH + CO2 + 3-Amino-2-oxopropyl phosphate | cytosol | 1.1.1.262 | rhj:HZY79_12550 | -
Atp:L-Selenomethione S-Adenosyltransferase | Selenomethionine + H2O + ATP ⇌ Se-Adenosylselenomethionine + Phosphate + PPi + H+ | cytosol | 2.5.1.6 | fsa:C5Q98_05155 | -
Alpha-Amylase, Amy3, Putative / 1,4-Alpha-D-Glucan Glucanohydrolase, Putative | Starch ⇌ Dextrin | cytosol | 3.2.1.1 | fsa:C5Q98_06945 or fsa:C5Q98_04450 | -
Fructokinase | ATP + D-Fructose ⇌ D-fructose-6-phosphate + ADP + H+ | cytosol | 2.7.1.1, 2.7.1.4 | fsa:C5Q98_06700 or fsa:C5Q98_04735 | -
NADH:(quinone-acceptor) oxidoreductase | Vitamin K + NADH + H+ ⇌ Reduced Vitamin K + NAD | cytosol | 1.6.5.2 | mtp:Mthe_1261 | -
3'(2'),5'-BISPHOSPHATE-NUCLEOTIDASE-RXN | H2O + Adenosine 3-5-bisphosphate → Phosphate + AMP | cytosol | 3.1.3.7 | fsa:C5Q98_01010 or fsa:C5Q98_06800 or dal:Dalk_2742 or cbo:CBO0656 | -
Monocarboxylic acid amide amidohydrolase | Monocarboxylic acid amide + H2O ⇌ NH3 + Carboxylic acid | cytosol | 3.5.1.4 | lagg:B0E33_10030 | -
[enzyme]-S-sulfanylcysteine:tRNA-uridine sulfurtransferase(ATP-hydrolysing) | tRNA uridine + C15812 + ATP ⇌ tRNA containing s2U + C15811 + PPi + AMP | cytosol | 2.8.1.4 | fsa:C5Q98_05715 | -
dTDPglucose 4-epimerase | dTDPglucose ⇌ dTDP-galactose | cytosol | 5.1.3.2 | fsa:C5Q98_02920 | -
Nicotinate Nucleotide Pyrophosphate Phosphoribosyltransferase Carboxylating | 3 Quinolinate + H+ + 5 PRPP → 13 CO + 6 PPi + 3 Nicotinate ribonucleotide | cytosol | - | fsa:C5Q98_02690 | -
Os03g0599800 protein | UDP-L-arabinofuranose ⇌ UDP-L-arabinose | cytosol | 5.4.99.30 | fsa:C5Q98_01690 | -
Reduced-Riboflavin:Nad+ Oxidoreductase | NADH + 2 H+ + Riboflavin ⇌ Reduced riboflavin + NAD | cytosol | 1.5.1.30, 1.5.1.41 | ljo:LJ_0549 | -
Fadh2:Nad+ Oxidoreductase | NADH + FAD + H+ ⇌ FADH2 + NAD | cytosol | 1.5.1.37 | ljo:LJ_0549 | -
2-dehydro-L-idonate:NADP+ 5-oxidoreductase | 2-Dehydro-D-galactonate + NADP ⇌ 2,5-diketo-D-gluconate + NADPH + H+ | cytosol | 1.1.1.274 | och:CES85_4838 | -
Sodium Pump | 3 Na+ [extracellular] + H2O [extracellular] + ATP [cytosol] + 2 K+ [extracellular] ⇌ 2 K+ [cytosol] + 3 Na+ [cytosol] + ADP [cytosol] + Phosphate [cytosol] + H+ [cytosol] | several | 3.6.3.9, 7.2.2.l | - | -
(R)-2-hydroxybutane-1,2,4-tricarboxylate hydro-lyase [(1R,2S)-1-hydroxybutane-1,2,4-tricarboxylate-forming] | Homocitrate ⇌ Homoisocitrate | cytosol | 4.2.1.114 | - | -
diacylglycerol kinase (n-C14:0) | 1,2-Diacyl-sn-glycerol ditetradecanoyl + ATP ⇌ 1,2-ditetradecanoyl-sn-glycerol 3-phosphate + ADP | cytosol | 2.7.1.107 | - | -
CDP-Diacylglycerol pyrophostatase (n-C14:0) | CDP-1,2-ditetradecanoylglycerol + H2O ⇌ CMP + H+ + 1,2-ditetradecanoyl-sn-glycerol 3-phosphate | cytosol | 3.6.1.26 | - | -
myristoyl-1-acylglycerol-3-phosphate O-acyltransferase | Myristoyl-CoA + 1-tetradecanoyl-sn-glycerol 3-phosphate + H+ ⇌ CoA + 1,2-ditetradecanoyl-sn-glycerol 3-phosphate | cytosol | 2.3.1.51 | - | -
diacylglycerol kinase (n-C16:0) | 1,2-Diacyl-sn-glycerol dihexadecanoyl + ATP ⇌ 1,2-dihexadecanoyl-sn-glycerol 3-phosphate + ADP | cytosol | 2.7.1.107 | - | -
Phospholipase A1 (phosphatidate, n-C16:0) (periplasm) | H2O + 1,2-dihexadecanoyl-sn-glycerol 3-phosphate ⇌ H+ + Palmitate + 2-hexadecanoyl-sn-glycerol 3-phosphate | cytosol | 3.1.1.32 | - | -
Lysophospholipase L2 (2-acylglycerophosphotidate, n-C16:0) | 2-hexadecanoyl-sn-glycerol 3-phosphate + H2O ⇌ 2 H+ + Glycerol-3-phosphate + Palmitate | cytosol | 3.1.1.5 | - | -
Phosphatidylglycerol synthase (n-C16:0) | CDP-1,2-dihexadecanoylglycerol + Glycerol-3-phosphate ⇌ Phosphatidylglycerophosphate dihexadecanoyl + CMP | cytosol | 2.7.8.5 | - | -
Lipid composition | 0.005 Phosphatidylglycerophosphate ditetradecanoyl + 0.005 Diglucosyl-1,2 dimyristoylglycerol + 0.005 Monoglucosyl-1,2 dimyristoylglycerol + 0.005 Phosphatidylglycerophosphate dihexadecanoyl + 0.005 Phosphatidylglycerol dioctadecanoyl + 0.005 Diglucosyl-1,2 dipalmitoylglycerol + 0.005 Monoglucosyl-1,2 dipalmitoylglycerol → Lipid | cytosol | - | - | -
myristoyl-glycerol-3-phosphate O-acyltransferase | Glycerol-3-phosphate + Myristoyl-CoA ⇌ CoA + 1-tetradecanoyl-sn-glycerol 3-phosphate | cytosol | 2.3.1.15 | - | -
Phosphatidylglycerol synthase (n-C14:0) | Glycerol-3-phosphate + CDP-1,2-ditetradecanoylglycerol ⇌ CMP + Phosphatidylglycerophosphate ditetradecanoyl | cytosol | 2.7.8.5 | - | -
CDP-Diacylglycerol pyrophostatase (n-C16:0) | CDP-1,2-dihexadecanoylglycerol + H2O ⇌ CMP + H+ + 1,2-dihexadecanoyl-sn-glycerol 3-phosphate | cytosol | 3.6.1.26 | - | -
NAD kinase (dTTP) | TTP + NAD ⇌ NADP + H+ + dTDP | cytosol | 2.7.1.23 | - | -
Hydrogen Sulfide Nadp Oxidoreductase | 3 H2O + NADP + H2S ⇌ NADPH + 5 H+ + Sulfite | cytosol | - | - | -
O3-Acetyl-L-serine acetate-lyase (adding hydrogen sulfide) | H2S2O3 + O-Acetyl-L-serine + trdrd ⇌ Sulfite + Acetate + H+ + L-Cysteine + trdox | cytosol | 2.5.1.47, 2.5.1.49 | fsa:C5Q98_00145 | -
Acetyl-Phosphate Ammonia:Thioredoxin Disulfide Oxidoreductase(Glycine-Forming) | H2O + NH3 + Acetylphosphate + trdox ⇌ Phosphate + Glycine + H+ + trdrd | cytosol | 1.21.4.2 | - | -
R04975 | 6 NH3 + 1-Aminopropan-2-ol + Cobyrinate ⇌ 7 H2O + Cobinamide | cytosol | - | - | -
DNA replication | 0.5 dCTP + dATP + TTP + 0.5 dGTP + 4 ATP + H2O → DNA replication + 4 ADP + 4 Phosphate + PPi | cytosol | - | - | -
Fatty acid oxidation (octadecenoate) | octadecenoate + 8 H2O + ATP + 8 NAD + 9 CoA + 7 FAD ⇌ 8 NADH + PPi + AMP + 9 Acetyl-CoA + 9 H+ + 7 FADH2 | cytosol | - | - | -
Fatty acid oxidation (double bond on even num. carbon), peroxisomal | Hexadecenoyl-CoA + 7 H2O + 7 NAD + NADPH + 7 O2 + 7 CoA ⇌ 7 NADH + NADP + 8 Acetyl-CoA + 7 H2O2 + 7 H+ | cytosol | - | - | -
fatty acid oxidation (double bonds on even num. carbon), peroxisomal | Tetradecenoyl-CoA + 6 H2O + 6 NAD + NADPH + 6 O2 + 6 CoA ⇌ 6 NADH + NADP + 7 Acetyl-CoA + 6 H2O2 + 6 H+ | cytosol | - | - | -
Cofactor Pool | 0.005 BIOT + 0.005 Mn2+ + 0.005 PAN + 0.005 Pyridoxol + 0.005 Folate + 0.005 Nicotinamide + 0.005 ABEE + 0.005 Riboflavin + 0.005 Thiamin + 0.005 Co2+ + 0.005 Mg + 0.005 Na+ + 0.005 Ca2+ + 0.005 Fe2+ + 0.005 K+ + 0.005 Cl- + 0.005 Acetyl-CoA + 0.0005 CoA + 0.0005 FAD + 0.005 NAD + 0.005 NADH + 0.005 NADP + 0.005 NADPH + 0.005 ATP + 0.005 ADP + 0.5 Phosphate + 0.005 PPi + 0.005 GTP + 0.005 GDP → Cofactor Pool | cytosol | - | - | -
Fatty acid oxidation (double bond on even num. carbon), peroxisomal | 8 H2O + 8 NAD + NADPH + 8 O2 + 8 CoA + Octadecenoyl-CoA ⇌ 8 NADH + NADP + 9 Acetyl-CoA + 8 H2O2 + 8 H+ | cytosol | - | - | -
protoporphyrinogen oxidase anaerobic | ProtoporphyrinogenIX ⇌ 6 H+ + Protoporphyrin | cytosol | - | - | -
Protoporphyrinogen oxidase | 3 O2 + 6 H+ + ProtoporphyrinogenIX ⇌ 6 H2O + Protoporphyrin | cytosol | 1.3.3.4 | - | -
palmitoyl-UDP-glucosyltransferase (monoglucosyl) | UDP-glucose + 1,2-Diacyl-sn-glycerol dihexadecanoyl ⇌ UDP + Monoglucosyl-1,2 dipalmitoylglycerol | cytosol | - | - | -
palmitoyl-UDP-glucosyltransferase (diglucosyl) | Monoglucosyl-1,2 dipalmitoylglycerol + UDP-glucose ⇌ Diglucosyl-1,2 dipalmitoylglycerol + UDP | cytosol | - | - | -
Hydrogen selenide:NADP+ oxidoreductase | 3 H2O + 3 NADPH + Selenide ⇌ 3 NADP + 10 H+ + Selenite | cytosol | 1.8.1.2 | - | -
Hydrogen-sulfide:ferredoxin oxidoreductase | 3 H2O + Selenide + 6 Oxidizedferredoxin ⇌ 7 H+ + Selenite + 6 Reducedferredoxin | cytosol | 1.8.7.1 | - | -
L Glutamate Ferredoxin Oxidoreductase Transaminating | 10 2-Oxoglutarate + 10 L-Glutamine + 20 H+ + 7 Reducedferredoxin ⇌ 20 L-Glutamate + 7 Oxidizedferredoxin | cytosol | - | - | -
stearoyl-CoA desaturase (n-C18:0CoA -> n-C18:1CoA) | strcoa + NADPH + O2 + 2 H+ ⇌ Octadecenoyl-CoA + 2 H2O + NADP | cytosol | - | - | -
fatty-acid--CoA ligase (octadecenoate) | ATP + CoA + octadecenoate ⇌ PPi + AMP + Octadecenoyl-CoA | cytosol | - | - | -
Methenyltetrahydrofolate cyclohydrolase | 5-Methyltetrahydrofolate + H2O → 4 H+ + 10-Formyltetrahydrofolate | cytosol | 3.5.4.9 | - | -
RNA transcription | 0.5 CTP + 0.5 UTP + 2 ATP + 0.5 GTP + H2O → RNA transcription + 2 ADP + 2 Phosphate + PPi | cytosol | - | - | -
cob(II)yrinic acid-a,c-diamide:FMN oxidoreductase | 2 Cob(II)yrinate diamide + FMN + 2 H+ ⇌ FMNH2 + 2 Cob(I)yrinate diamide | cytosol | 1.16.8.1 | - | -
Myristicoyl-CoA desaturase (n-C14:0CoA -> n-C14:1CoA) | NADPH + O2 + 2 H+ + Myristoyl-CoA ⇌ 2 H2O + NADP + Tetradecenoyl-CoA | cytosol | - | - | -
L-lysine:oxygen 6-oxidoreductase (deaminating) | H2O + O2 + L-Lysine ⇌ 2-Aminoadipate 6-semialdehyde + NH3 + H2O2 | cytosol | 1.4.3.20 | - | -
stearoyl-1-acylglycerol-3-phosphate O-acyltransferase | 1-octadecanoyl-sn-glycerol 3-phosphate + H+ + strcoa ⇌ CoA + 1,2-dioctadecanoyl-sn-glycerol 3-phosphate | cytosol | 2.3.1.51 | - | -
cardiolipin hydrolase (periplasm, n-C18:0) | cardiolipin tetraoctadecanoyl + H2O ⇌ 1,2-dioctadecanoyl-sn-glycerol 3-phosphate + Phosphatidylglycerol dioctadecanoyl | cytosol | - | - | -
cardiolipin synthase (periplasmic, n-C18:0) | 2 Phosphatidylglycerol dioctadecanoyl ⇌ cardiolipin tetraoctadecanoyl + Glycerol | cytosol | - | - | -
Lumped Isoleucine Synthesis | NADPH + H+ + 2-Aceto-2-hydroxybutanoate ⇌ H2O + NADP + 3MOP | cytosol | 1.1.1.86, 4.2.1.9 | - | -
Palmitoyl-CoA desaturase (n-C16:0CoA -> n-C16:1CoA) | NADPH + O2 + 2 H+ + Palmitoyl-CoA ⇌ 2 H2O + NADP + Hexadecenoyl-CoA | cytosol | - | - | -
myristoyl-UDP-glucosyltransferase (monoglucosyl) | UDP-glucose + 1,2-Diacyl-sn-glycerol ditetradecanoyl ⇌ UDP + Monoglucosyl-1,2 dimyristoylglycerol | cytosol | - | - | -
myristoyl-UDP-glucosyltransferase (diglucosyl) | UDP-glucose + Monoglucosyl-1,2 dimyristoylglycerol ⇌ UDP + Diglucosyl-1,2 dimyristoylglycerol | cytosol | - | - | -
rxn41598_c | 40 H2O + 40 ATP + N2 + 12 Reduced-ferredoxins ⇌ 40 ADP + 40 Phosphate + 2 NH3 + 26 H+ + 3 H2 + 12 Oxidized-ferredoxins | cytosol | 1.18.6.2 | - | -
Cyanoglycoside glucohydrolase | Cyanoglycoside + H2O ⇌ Cyanohydrin + D-Glucose | cytosol | 3.2.1.21 | fsa:C5Q98_05595 or fsa:C5Q98_06895 or fsa:C5Q98_00250 | -
UDPglucose:(S)-4-hydroxymandelonitrile beta-D-glucosyltransferase | UDP-glucose + Cyanohydrin ⇌ Cyanoglycoside + UDP | cytosol | 2.4.1.178, 2.4.1.63, 2.4.1.85 | - | -
4-Aminobenzoate Hydroxylase | ABEE + NADH-P-OR-NOP + O2 + 2 H+ ⇌ p-Aminophenol + NAD(P)+ + H2O + CO2 | cytosol | 1.14.13.27 | - | -
Nadh2-Dependent Aspartate Dehydrogenase | H2O + L-Aspartate + NAD(P)+ ⇌ NH3 + Oxaloacetate + H+ + NADH-P-OR-NOP | cytosol | 1.4.1.21 | - | -
Nitric Oxide,Nad(P)H:Oxygen Oxidoreductase | 2 O2 + 2 NO + NADH-P-OR-NOP ⇌ H+ + 2 Nitrate + NAD(P)+ | cytosol | 1.14.12.17 | - | -